Organism: Mustela putorius furo. Proteins placed by automatic annotation (unreviewed entries).

Other members. Genes: G9KGG4, G9KGG5, G9KGG6, G9KGG8, G9KW55, PIAS1 (M3XMH9), NSMCE2 (M3XQG3), UBA2 (M3Y7V1)

Pathway: protein sumoylation (protein modification) in Mustela putorius furo.
